# arachidonic acid metabolic pathway

Organism: Mus musculus
Source: Rat Genome Database Pathway Ontology annotations
Evidence codes: IEA electronic annotation; ISO sequence orthology

Those metabolic reactions involved in the synthesis, utilization and/or conversion of arachidonic acid - a polyunsaturated, omega-6 fatty acid. It is a precursor in the production of eicosanoids and can also be converted to other metabolites, collectively known as the arachidonic acid cascade.

Genes annotated directly (2):
- Akr1c18 (aldo-keto reductase family 1, member C18): ISO from SMPDB
- Prxl2b (peroxiredoxin like 2B): ISO from SMPDB

Genes annotated directly: IEA from KEGG; ISO from SMPDB (25):
Cyp4f13, Alox15, Alox12, Ptgs2, Tbxas1, Ptgds, Cyp2j9, Ephx2, Cyp2b10, Alox12b, Ptgs1, Alox8, Cyp4a31, Cyp2u1, Ltc4s, Cyp4f18, Cbr1, Ptges, Lta4h, Alox5, Cyp2e1, Ggt1, Gpx1, Cyp2c29, Ptgis

Genes annotated directly: IEA from KEGG (63):
Cyp4f40, Cyp2c70, Cyp2b19, Pla2g4a, Pla2g2e, Pla2g4d, Cyp2c38, Cyp2c50, Ptges2, Cyp2c54, Cyp4f15, Pla2g3, Cyp2c65, Gpx2, Cyp2c68, Pla2g4e, Gpx6, Cyp2b9, Alox12e, Cyp4f17, Pla2g1b, Gpx5, Gpx8, Pla2g2f, Gpx7,
Cyp2c23, Ggt6, Gpx3, Cyp2c39, Cyp4f14, Pla2g10, Acss2, Pla2g12b, Pla2g12a, Plb1, Cyp4a29, Hpgds, Pla2g4b, Cyp2j6, Cyp2j5, Pla2g2d, Cbr3, Pla2g2c, Cyp2b23, Cyp2c66, Cyp4f16, Cyp4a12b, Cyp2c37, Cbr2, Cyp2c55,
Cyp4a10, Ggt5, Cyp4a30b, Cyp2j13, Pla2g6, Cyp4a14, Cyp4a32, Cyp2b13, Cyp2c40, Cyp4a12a, Cyp2j7, Pla2g2a, Pla2g5

Further genes annotated to more specific terms (7):
- Vim (vimentin)
- Anxa1 (annexin A1)
- Mknk1 (MAP kinase-interacting serine/threonine kinase 1)
- Ptges3 (prostaglandin E synthase 3)
- Alox5ap (arachidonate 5-lipoxygenase activating protein)
- Akr1b1 (aldo-keto reductase family 1 member B)
- Akr1a1 (aldo-keto reductase family 1, member A1)

Identifier: PW:0000460
Parent terms: is a fatty acid metabolic pathway
Child terms with annotated genes: cyclooxygenase mediated pathway of arachidonic acid metabolism (16); lipoxygenase mediated pathway of arachidonic acid metabolism (9); cytochrome P450 monooxygenase mediated pathway of arachidonic acid metabolism (3)
